Organism: Homo sapiens
Evidence: text mining, prediction, high-throughput screens or automatic expansion of pathway diagrams; not curated as such by hand

Text-mined or predicted regulation:
1. IGF1R (Insulin-like growth factor 1 receptor) acts on [this gene product] [NetworKIN; PMID 17570479]
2. HIF1A (Hypoxia-inducible factor 1-alpha) induces transcription of [this gene product] [ExTRI; PMID 21448281]
3. IRF3 (Interferon regulatory factor 3) induces transcription of [this gene product] [ExTRI; PMID 24180280]
4. Transcription factors without a cited paper, each regulates transcription of [this gene product]: BCL11A, CREB1, ELK4, ETV1, FOXK2, FOXP2, HBP1, IRF1, PAX6, SMAD5, SP4, ZBED1, ZNF318 [ReMap, DoRothEA confidence D]; CEBPA, CTCF, ETS1, FOS, GATA3, HNF4A, STAT1 [PAZAR, DoRothEA confidence D]; E2F4 [PAZAR, ReMap, DoRothEA confidence B]; EGR1 [HOCOMOCO, PAZAR, ReMap, DoRothEA confidence B]; ELF1 [ARACNe-GTEx, ReMap, DoRothEA confidence C]; IRF2 [JASPAR, ReMap, DoRothEA confidence C]; MITF, TFAP2C [JASPAR, PAZAR, DoRothEA confidence C]; ZBTB33 [HOCOMOCO, JASPAR, ReMap, DoRothEA confidence C]
5. Phosphorylation at Tyr104 by IGF1R [KEA; PMID 17570479]

Target: DDX3X
Identifier: O00571
Protein name: ATP-dependent RNA helicase DDX3X